DTTP biosynthesis in Paenibacillus borealis

Class: Pyrimidine metabolism. Proteins placed by automatic annotation (unreviewed entries).

Member: thymidylate synthase (EC 2.1.1.45). Genes: thyA (PBOR_20185, A0A089MR83)
  dUMP + (6R)-5,10-methylene-5,6,7,8-tetrahydrofolate = 7,8-dihydrofolate + dTMP [RHEA:12104]
